One subsystem of AGORA2 Erysipelatoclostridium ramosum ERR171271, a genome-scale metabolic model of Erysipelatoclostridium ramosum ERR171271, version 2.01: 8 reactions and 5 genes.

reaction | equation | compartment | EC | gene rule | PMID
N-acetyl-L,L-diaminopimelate deacetylase | H2O + N6-Acetyl-LL-2,6-diaminoheptanedioate ⇌ LL-2,6-Diaminoheptanedioate + Acetate | cytosol | 3.5.1.47 | ERR171271.contigs.RAST.CDS.1105 or ERR171271.contigs.RAST.CDS.3506 | -
diaminopimelate epimerase | LL-2,6-Diaminoheptanedioate ⇌ meso-2,6-Diaminoheptanedioate | cytosol | 5.1.1.7 | ERR171271.contigs.RAST.CDS.3508 | -
diaminopimelate decarboxylase | meso-2,6-Diaminoheptanedioate + H+ → CO2 + L-lysine | cytosol | 4.1.1.20 | ERR171271.contigs.RAST.CDS.225 | -
lysine decarboxylase | H+ + L-lysine → 1,5-Diaminopentane + CO2 | cytosol | 4.1.1.18 | ERR171271.contigs.RAST.CDS.755 | -
dihydrodipicolinate synthase | L-Aspartate 4-semialdehyde + Pyruvate → 2,3-Dihydrodipicolinate + 2 H2O + H+ | cytosol | 4.3.3.7 | - | -
dihydrodipicolinate reductase (NADPH) | 2,3-Dihydrodipicolinate + H+ + NADPH → NADP+ + 2,3,4,5-Tetrahydrodipicolinate | cytosol | 1.3.1.26 | - | -
2,3,4,5-Tetrahydrodipicolinate conversion to L-2-Amino-6-oxopimelate (spontaneous) | H2O + H+ + 2,3,4,5-Tetrahydrodipicolinate → L-2-Amino-6-oxopimelate | cytosol | - | - | -
L-2-Amino-6-oxopimelate conversion to 2,3,4,5-Tetrahydrodipicolinate (spontaneous) | L-2-Amino-6-oxopimelate → H2O + H+ + 2,3,4,5-Tetrahydrodipicolinate | cytosol | - | - | -

Genes: ERR171271.contigs.RAST.CDS.1105, ERR171271.contigs.RAST.CDS.3506, ERR171271.contigs.RAST.CDS.225, ERR171271.contigs.RAST.CDS.3508, ERR171271.contigs.RAST.CDS.755

Subsystem: Lysine metabolism